MapMan bin: Carbohydrate metabolism > nucleotide sugar biosynthesis > UDP-D-glucuronic acid biosynthesis
Species: Setaria viridis
Database: MapMan bin assignment (PLAZA 5.0)
Identifier: 3.13.3
Parent bin: Carbohydrate metabolism > nucleotide sugar biosynthesis
Child terms with annotated genes: Carbohydrate metabolism > nucleotide sugar biosynthesis > UDP-D-glucuronic acid biosynthesis > UDP-D-glucose 6-dehydrogenase (5); Carbohydrate metabolism > nucleotide sugar biosynthesis > UDP-D-glucuronic acid biosynthesis > myo-inositol oxidation pathway (MIOP) (6)

Carbohydrate metabolism > nucleotide sugar biosynthesis > UDP-D-glucuronic acid biosynthesis > UDP-D-glucose 6-dehydrogenase (5):
LOC117861008, LOC117842105, LOC117840065, LOC117838247, LOC117838988

Carbohydrate metabolism > nucleotide sugar biosynthesis > UDP-D-glucuronic acid biosynthesis > myo-inositol oxidation pathway (MIOP) (6):
LOC117850317, LOC117854081, LOC117854042, LOC117864049, Sevir.7G323500, LOC117866293
